Reactions with no subsystem in Clostridium algidicarnis B3
Subsystem of EMBL GEMs Clostridium algidicarnis B3, a genome-scale metabolic model of Clostridium algidicarnis B3. It holds 13 reactions and 11 genes.

1. Alcohol dehydrogenase (butanol) NADP depnedent (ALCD4y), EC 1.1.1, 1.1.1.-, 1.1.1.1
   NADP+ + Butanol → Butanal + H+ + NADPH  (cytosol)
   Genes: BV55_RS0102005 [WP_029451053_1]

2. Cysteine transaminase irreversible (CYSTAi), EC 2.6.1.3
   L-Glutamate + Mercaptopyruvate → 2-Oxoglutarate + L-Cysteine  (cytosol)
   Genes: pdxR [WP_029452302_1]

3. Cysteine lyase (nadph) (CYSLY3)
   L-Cysteine + H+ + NADPH → L-Alanine + Hydrogen sulfide + NADP+  (cytosol)
   Genes: BV55_RS0105130 [WP_029451747_1]

4. Biomass reaction (Growth)
   0.000215957 10-Formyltetrahydrofolate + 0.497466 L-Alanine + 0.000215957 S-Adenosyl-L-methionine + 0.286451 L-Arginine + 0.233442 L-Asparagine + 0.233442 L-Aspartate + 52.4155 ATP + 0.00504062 Calcium + 0.00504062 Chloride + 0.000557809 CoA + 9.68419e-05 Co2+ + 0.129292 CTP + 0.000686609 Cu2+ + 0.0886878 L-Cysteine + 0.0253397 DATP + 0.0261638 DCTP + 0.0261638 DGTP + 0.0253397 DTTP + 0.000215957 FAD + 0.00650293 Fe2+ + 0.00756142 Fe3+ + 0.254849 L-Glutamine + 0.254849 L-Glutamate + 0.59329 Glycine + 0.208303 GTP + 47.0666 H2O + 0.0917461 L-Histidine + 0.281354 L-Isoleucine + 0.189029 Potassium + 0.436303 L-Leucine + 0.332324 L-Lysine + 0.148832 L-Methionine + 0.00840103 Magnesium + 0.000215957 5,10-Methylenetetrahydrofolate + 0.000669178 Mn2+ + 9.68419e-05 Menaquinol 8 + 0.00177318 NAD+ + 0.000432883 NADP+ + 0.179414 L-Phenylalanine + 0.214074 L-Proline + 0.000215957 Pyridoxal 5'-phosphate + 0.000215957 Riboflavin + 0.208977 L-Serine + 0.004201 Sulfate + 0.000215957 5,6,7,8-Tetrahydrofolate + 0.000215957 Thiamine diphosphate + 0.245675 L-Threonine + 0.0550478 L-Tryptophan + 0.133541 L-Tyrosine + 0.0968419 Undecaprenyl-diphospho-N-acetylmuramoyl-(N-acetylglucosamine)-L-ala-D-glu-meso-2,6-diaminopimeloyl-D-ala-D-ala + 0.139553 UTP + 0.409798 L-Valine + 0.000330231 Zinc → 52.2462 ADP + 52.2462 H+ + 52.242 Phosphate + 0.749462 Diphosphate  (cytosol)

5. SCYSSL (SCYSSL_1)
   2 Reduced glutathione + S-Sulfo-L-cysteine ⇌ L-Cysteine + Oxidized glutathione + H+ + Sulfite  (cytosol)

6. Glutaredoxin reductase (GRXR), EC 1.8.4.2
   Glutaredoxin (oxidized) + 2 Reduced glutathione → Glutaredoxin (reduced) + Oxidized glutathione  (cytosol)
   Genes: BV55_RS0100915 [WP_029450823_1]

7. Glutathione peroxidase (GTHPe_1)
   Oxidized glutathione + 2 H2O ⇌ 2 Reduced glutathione + Hydrogen peroxide  (extracellular space)
   Genes: BV55_RS0102090 [WP_029451071_1]

8. 3 hydroxyacyl CoA dehydrogenase  acetoacetyl CoA (HACD1_2)
   Acetoacetyl-CoA + H+ + NADH ⇌ NAD+ + S 3 Hydroxybutyryl CoA  (cytosol)
   Genes: BV55_RS0102015 [WP_029451055_1]

9. 3 hydroxyacyl CoA dehydratase  3 hydroxybutanoyl CoA (ECOAH1_2)
   S 3 Hydroxybutyryl CoA ⇌ Crotonoyl-CoA + H2O  (cytosol)

10. NADH oxidase (NOX), EC 1.6.3.3
   H+ + NADH + O2 → Hydrogen peroxide + NAD+  (cytosol)
   Genes: BV55_RS0101515 [WP_029450961_1] and BV55_RS0101520 [WP_029450962_1]

11. Oxygen Independent coproporphyrinogen-III oxidase (CPPPGOAN2_1)
   2 S-Adenosyl-L-methionine + Coproporphyrinogen III + 2 NADPH + 2 Ferredoxin (oxidized form 4:2) → 2 CO2 + 2 5'-Deoxyadenosine + 2 H+ + 2 L-Methionine + 2 NADP+ + Protoporphyrinogen IX + 2 Ferredoxin (reduced form 4:2)  (cytosol)
   Genes: hemW [WP_029453435_1]

12. Ferredoxin : nadp reductase (FRNDPR2r_1)
   H+ + NADH + 2 NADP+ + Ferredoxin (reduced form 4:2) → NAD+ + 2 NADPH + Ferredoxin (oxidized form 4:2)  (cytosol)
   Genes: gltA [WP_029451051_1]

13. Pyruvate synthase (POR_2)
   CoA + Pyruvate + Ferredoxin (oxidized form 4:2) ⇌ Acetyl-CoA + CO2 + H+ + Ferredoxin (reduced form 4:2)  (cytosol)
   Genes: nifJ [WP_029453509_1]